Organism: Elsinoe australis. Proteins placed by automatic annotation (unreviewed entries).

Other members. Genes: B9Z65_5610 (A0A2P7Z397)

Pathway: 7,8-dihydroneopterin triphosphate biosynthesis (cofactor biosynthesis) in Elsinoe australis.
